Organism: Pectobacterium atrosepticum SCRI1043. Proteins placed by automatic annotation (unreviewed entries).

Sub-pathway: KDO(2)-lipid A from CMP-3-deoxy-D-manno-octulosonate and lipid IV(A)
Step 3 of 4: Kdo2-lipid IVA acyltransferase (EC 2.3.1.241). Genes: htrB (ECA1779, Q6D6A6)
  an alpha-Kdo-(2->4)-alpha-Kdo-(2->6)-lipid IVA + a fatty acyl-[ACP] = an alpha-Kdo-(2->4)-alpha-Kdo-(2->6)-(acyl)-lipid IVA + holo-[ACP] [RHEA:69396]
Step 4 of 4: acyl-Kdo2-lipid IVA acyltransferase (EC 2.3.1.243). Genes: msbB (ECA2482, Q6D4B1)
  an alpha-Kdo-(2->4)-alpha-Kdo-(2->6)-(acyl)-lipid IVA + a fatty acyl-[ACP] = an alpha-Kdo-(2->4)-alpha-Kdo-(2->6)-lipid A + holo-[ACP] [RHEA:69400]

Pathway: KDO(2)-lipid A biosynthesis (glycolipid biosynthesis) in Pectobacterium atrosepticum SCRI1043.
